Tryptophan metabolism in Desulfovibrio legallii KHC7
Subsystem of AGORA2 Desulfovibrio legallii KHC7, a genome-scale metabolic model of Desulfovibrio legallii KHC7, version 2.01. It holds 8 reactions and 7 genes.

1. anthranilate synthase, EC 4.1.3.27
   chorismate + L-glutamine → anthranilate + L-glutamate + H+ + Pyruvate  (cytosol)
   Genes: BLS55_RS07395 and BLS55_RS07400

2. anthranilate phosphoribosyltransferase, EC 2.4.2.18
   anthranilate + 5-Phospho-alpha-D-ribose 1-diphosphate → Diphosphate + N-(5-Phospho-D-ribosyl)anthranilate  (cytosol)
   Genes: BLS55_RS07400

3. phosphoribosylanthranilate isomerase, EC 5.3.1.24
   N-(5-Phospho-D-ribosyl)anthranilate ⇌ 1-(2-Carboxyphenylamino)-1-deoxy-D-ribulose 5-phosphate  (cytosol)
   Genes: BLS55_RS07410

4. indole-3-glycerol-phosphate synthase, EC 4.1.1.48
   1-(2-Carboxyphenylamino)-1-deoxy-D-ribulose 5-phosphate + H+ → C-(3-Indolyl)-glycerol 3-phosphate + CO2 + H2O  (cytosol)
   Genes: BLS55_RS07405

5. tryptophan synthase (indoleglycerol phosphate), EC 4.2.1.20
   C-(3-Indolyl)-glycerol 3-phosphate + L-serine → Glyceraldehyde 3-phosphate + H2O + L-tryptophan  (cytosol)
   Genes: BLS55_RS07420 and (BLS55_RS07415 or BLS55_RS08380)

6. (1S,2R)-1-C-(indol-3-yl)glycerol 3-phosphate, EC 4.2.1.20
   C-(3-Indolyl)-glycerol 3-phosphate ⇌ Glyceraldehyde 3-phosphate + Indole  (cytosol)
   Genes: (BLS55_RS08380 or BLS55_RS07415) and BLS55_RS07420

7. tryptophan synthase (indole), EC 4.2.1.122, 4.2.1.20
   Indole + L-serine → H2O + L-tryptophan  (cytosol)
   Genes: (BLS55_RS08380 or BLS55_RS07415) and BLS55_RS07420

8. anthranilate synthase 2, EC 4.1.3.27
   chorismate + Ammonium → anthranilate + H2O + H+ + Pyruvate  (cytosol)
   Genes: BLS55_RS07400 and BLS55_RS07395